Organism: Corynebacterium riegelii. Proteins placed by automatic annotation (unreviewed entries).

Sub-pathway: L-valine from pyruvate
Step 1 of 4: acetolactate synthase (EC 2.2.1.6). Genes: AK829_04340 (A0A0K1RAS1), AK829_04335 (A0A0K1RBE3)
  2 pyruvate + H(+) = (2S)-2-acetolactate + CO2 [RHEA:25249]
Step 2 of 4: ketol-acid reductoisomerase (NADP(+)) (EC 1.1.1.86); ketol-acid reductoisomerase [NAD(P)(+)] (EC 1.1.1.383). Genes: ilvC (AK829_04330, A0A0K1RAS4)
  (2R)-2,3-dihydroxy-3-methylbutanoate + NADP(+) = (2S)-2-acetolactate + NADPH + H(+) [RHEA:22068]
  (2R,3R)-2,3-dihydroxy-3-methylpentanoate + NADP(+) = (S)-2-ethyl-2-hydroxy-3-oxobutanoate + NADPH + H(+) [RHEA:13493]
Step 3 of 4: dihydroxy-acid dehydratase (EC 4.2.1.9). Genes: ilvD (AK829_04350, A0A0K1RAU3)
  (2R,3R)-2,3-dihydroxy-3-methylpentanoate = (S)-3-methyl-2-oxopentanoate + H2O [RHEA:27694]
  (2R)-2,3-dihydroxy-3-methylbutanoate = 3-methyl-2-oxobutanoate + H2O [RHEA:24809]
Step 4 of 4: branched-chain-amino-acid transaminase (EC 2.6.1.42). Genes: AK829_01380 (A0A0K1R9G4)
  L-valine + 2-oxoglutarate = 3-methyl-2-oxobutanoate + L-glutamate [RHEA:24813]
  L-isoleucine + 2-oxoglutarate = (S)-3-methyl-2-oxopentanoate + L-glutamate [RHEA:24801]
  L-leucine + 2-oxoglutarate = 4-methyl-2-oxopentanoate + L-glutamate [RHEA:18321]

Pathway: L-valine biosynthesis (amino-acid biosynthesis) in Corynebacterium riegelii.
